DNA replication in Lynx canadensis

Class: Genetic information processing. Proteins placed by automatic annotation (unreviewed entries).

Member: ribonucleoside-diphosphate reductase (EC 1.17.4.1). Genes: RRM1 (A0A667H2G6)
  a 2'-deoxyribonucleoside 5'-diphosphate + [thioredoxin]-disulfide + H2O = a ribonucleoside 5'-diphosphate + [thioredoxin]-dithiol [RHEA:23252]
